UDP-N-acetyl-alpha-D-glucosamine biosynthesis in Temnothorax curvispinosus

Class: Nucleotide-sugar biosynthesis. Proteins placed by automatic annotation (unreviewed entries).

Sub-pathway: N-acetyl-alpha-D-glucosamine 1-phosphate from alpha-D-glucosamine 6-phosphate (route I)
Step 1 of 2: glucosamine-phosphate N-acetyltransferase (EC 2.3.1.4). Genes: LOC112460153 (A0A6J1QGW1)
  D-glucosamine 6-phosphate + acetyl-CoA = N-acetyl-D-glucosamine 6-phosphate + CoA + H(+) [RHEA:10292]

Not placed at a step:
Other members. Genes: LOC112468334 (A0A6J1RFX6)
